Organism: Lotus japonicus
Source: MapMan bin assignment (PLAZA 5.0)

Genes assigned to this bin (21):
Lj1g0027762 Lj6g0004126 Lj6g0000554 Lj1g0020827 Lj3g0001933 Lj6g0026900 Lj6g0022548 Lj2g0014643 Lj1g0000170 Lj4g0006748 Lj3g0014222 Lj6g0019072 Lj3g0020312 Lj6g0005005 Lj1g0014726 Lj1g0000246 Lj1g0009341 Lj6g0018324 Lj4g0008998 Lj5g0021247 Lj3g0011125

MapMan bin: Enzyme classification > EC_3 hydrolases > EC_3.4 hydrolase acting on peptide bond (peptidase)
Identifier: 50.3.4
Parent bin: Enzyme classification > EC_3 hydrolases
